One subsystem of 16bestgem Dictyota dichotoma MALE, a genome-scale metabolic model of Dictyota dichotoma: 4 reactions and 11 genes.

- malonyl-CoA + α-linolenoyl-CoA + H+ → (11Z,14Z,17Z)-3-oxoicosatrienoyl-CoA + coenzyme A + CO2 in the cytosol. RXN-13441, encoded by (D_dichotoma_M_contig144_3220_1) or (D_dichotoma_M_contig953_20251_1) or (D_dichotoma_M_contig769_18539_1) or (D_dichotoma_M_contig198_6153_1) or (D_dichotoma_M_contig2394_8163_1) or (D_dichotoma_M_contig238_8112_1) or (D_dichotoma_M_contig539_15984_1).
- (11Z,14Z,17Z)-3-oxoicosatrienoyl-CoA + NAD(P)H + H+ → (3R,11Z,14Z,17Z)-3-hydroxyicosatrienoyl-CoA + NAD(P)+ in the cytosol. RXN-12994, encoded by D_dichotoma_M_contig2_6274_1.
- (3R,11Z,14Z,17Z)-3-hydroxyicosatrienoyl-CoA → (2E,11Z,14Z,17Z)-icosatetraenoyl-CoA + H2O in the cytosol. RXN-13001, encoded by D_dichotoma_M_contig1057_529_1.
- (2E,11Z,14Z,17Z)-icosatetraenoyl-CoA + NADH + H+ → (11Z,14Z,17Z)-icosatrienoyl-CoA + NAD+ in the cytosol. RXN-12997, encoded by (D_dichotoma_M_contig1455_3331_1) or (D_dichotoma_M_contig99_20527_1).

Subsystem: icosapentaenoate biosynthesis V (8-desaturase, lower eukaryotes)